Organism: Mediterraneibacter gnavus CC55_001C. Proteins placed by automatic annotation (unreviewed entries).

Sub-pathway: L-glutamate 5-semialdehyde from L-glutamate
Step 1 of 2: glutamate 5-kinase (EC 2.7.2.11). Genes: proB (HMPREF1201_00676, A0A829NS94)
  L-glutamate + ATP = L-glutamyl 5-phosphate + ADP [RHEA:14877]
Step 2 of 2: glutamate-5-semialdehyde dehydrogenase (EC 1.2.1.41). Genes: proA (HMPREF1201_00675, A0A829NLX3)
  L-glutamate 5-semialdehyde + phosphate + NADP(+) = L-glutamyl 5-phosphate + NADPH + H(+) [RHEA:19541]

Sub-pathway: L-proline from L-glutamate 5-semialdehyde
Step 1 of 1: pyrroline-5-carboxylate reductase (EC 1.5.1.2). Genes: proC (HMPREF1201_01954, A0A829NI26)
  L-proline + NAD(+) = (S)-1-pyrroline-5-carboxylate + NADH + 2 H(+) [RHEA:14105]
  L-proline + NADP(+) = (S)-1-pyrroline-5-carboxylate + NADPH + 2 H(+) [RHEA:14109]

Pathway: L-proline biosynthesis (amino-acid biosynthesis) in Mediterraneibacter gnavus CC55_001C.
